Cholesterol biosynthesis II (via 24,25-dihydrolanosterol)

Organism: Oryza glumaepatula
Source: Plant Reactome R-OGU-1119286; GO: obsolete cholesterol biosynthetic process via 24,25-dihydrolanosterol (GO:0033488)

Inferred computationally, by protein orthology, from the curated rice pathway; names of forms and residue numbers follow that pathway's proteins.

Parent pathway: Fatty acid and lipid metabolism

Steps, following the curated links (steps without a link are placed after those that make their inputs):

1. 4,4-dimethyl-5alpha-cholesta-8-en-3-beta-ol+O2+NAD(P)H->4alpha-hydroxymethyl-4beta-methyl-5alpha-cholesta-8-en-3beta-ol+H2O+NAD(P)+
Reaction: 4,4-dimethyl-5alpha-cholesta-8-en-3-beta-ol + O2 + NAD(P)H -> 4alpha-hydroxymethyl-4beta-methyl-5alpha-cholesta-8-en-3beta-ol + H2O + NAD(P)+
Compartment: cytosol
Catalysed by: Methylsterol monooxygenase, C-4 methylsterol oxidase activity (EC 1.14.18.9)
Where:
  NAD(P)H = any of NADH, NADPH
  NAD(P)+ = any of NAD+, NADP+
  Methylsterol monooxygenase = any of OGLUM11G22980, OGLUM07G00150
Followed by: step 2

2. 4alpha-hydroxymethyl-4beta-methyl-5alpha-cholesta-8-en-3beta-ol+O2+NAD(P)H->4alpha-formyl-4beta-methyl-5alpha-cholesta-8-en-3beta-ol+H2O+NAD(P)+
Reaction: 4alpha-hydroxymethyl-4beta-methyl-5alpha-cholesta-8-en-3beta-ol + O2 + NAD(P)H -> 4alpha-formyl-4beta-methyl-5alpha-cholesta-8-en-3beta-ol + H2O + NAD(P)+
Compartment: cytosol
Catalysed by: Methylsterol monooxygenase, C-4 methylsterol oxidase activity (EC 1.14.18.9)
Followed by: step 3

3. 4alpha-formyl-4beta-methyl-5alpha-cholesta-8-en-3beta-ol+O2+NAD(P)H->4alpha-carboxy-4beta-methyl-5alpha-cholesta-8-en-3beta-ol+H2O+NAD(P)+
Reaction: 4alpha-formyl-4beta-methyl-5alpha-cholesta-8-en-3beta-ol + O2 + NAD(P)H -> 4alpha-carboxy-4beta-methyl-5alpha-cholesta-8-en-3beta-ol + H2O + NAD(P)+
Compartment: cytosol
Catalysed by: Methylsterol monooxygenase, C-4 methylsterol oxidase activity (EC 1.14.18.9)

4. 4alpha-methyl-cholesta-8-enol+O2+NAD(P)H->4alpha-hydroxymethyl-5alpha-cholesta-8-en-3beta-ol+H2O+NAD(P)+
Reaction: 4alpha-methyl-cholesta-8-enol + O2 + NAD(P)H -> 4alpha-hydroxymethyl-5alpha-cholesta-8-en-3beta-ol + H2O + NAD(P)+
Compartment: cytosol
Catalysed by: Methylsterol monooxygenase, C-4 methylsterol oxidase activity (EC 1.14.18.9)
Followed by: step 5

5. 4alpha-hydroxymethyl-5alpha-cholesta-8-en-3beta-ol+O2+NAD(P)H->4alpha-formyl-5alpha-cholesta-8-en-3beta-ol+H2O+NAD(P)+
Reaction: 4alpha-hydroxymethyl-5alpha-cholesta-8-en-3beta-ol + O2 + NAD(P)H -> 4alpha-formyl-5alpha-cholesta-8-en-3beta-ol + H2O + NAD(P)+
Compartment: cytosol
Catalysed by: Methylsterol monooxygenase, C-4 methylsterol oxidase activity (EC 1.14.18.9)
Followed by: step 6

6. 4alpha-formyl-5alpha-cholesta-8-en-3beta-ol+O2+NAD(P)H->4alpha-carboxy-5alpha-cholesta-8-en-3beta-ol+H2O+NAD(P)+
Reaction: 4alpha-formyl-5alpha-cholesta-8-en-3beta-ol + O2 + NAD(P)H -> 4alpha-carboxy-5alpha-cholesta-8-en-3beta-ol + H2O + NAD(P)+
Compartment: cytosol
Catalysed by: Methylsterol monooxygenase, C-4 methylsterol oxidase activity (EC 1.14.18.9)

7. Farnesyl-diphosphate farnesyltransferase
Reaction: FAPP -> PPi + PSQPP
Compartment: cytosol
Catalysed by: Squalene synthase, obsolete farnesyl-diphosphate farnesyltransferase activity (EC 2.5.1.21)
Where:
  FAPP = 2-trans,6-trans-farnesyl diphosphate(3-)
  PSQPP = presqualene diphosphate
  Squalene synthase = any of OGLUM07G06140, OGLUM03G37760
Followed by: step 8

8. presqualene diphosphate+NAD(P)H->squalene+NAD(P)++diphosphate
Reaction: PSQPP + NAD(P)H -> SQNE + NAD(P)+ + PPi
Compartment: cytosol
Catalysed by: Squalene synthase, obsolete farnesyl-diphosphate farnesyltransferase activity (EC 2.5.1.21)
Where:
  SQNE = squalene

9. zymostenol->lathosterol
Reaction: ZSOL -> lathosterol
Compartment: cytosol
Catalysed by: OGLUM01G00250, cholestenol delta-isomerase activity (EC 5.3.3.5)
Where:
  ZSOL = zymosterol
  lathosterol = 5alpha-cholest-7-en-3beta-ol

Members (5): OGLUM01G00250, OGLUM03G37760, OGLUM07G00150, OGLUM07G06140, OGLUM11G22980